One subsystem of EMBL GEMs Glaciecola pallidula DSM 14239 ACAM 615, a genome-scale metabolic model of Glaciecola pallidula DSM 14239 ACAM 615: 4 reactions and 3 genes.
The model file names no subsystems; reactions are grouped by the subsystem or pathway that their identifiers have in BiGG, VMH, KEGG or MetaCyc, so a group may be only a fragment of its pathway.

- ATP + CoA + Hexadecanoate (n-C16:0) -> AMP + Palmitoyl-CoA (n-C16:0CoA) + Diphosphate in the cytosol. Fatty acid  CoA ligase  hexadecanoate (EC 6.2.1.3), encoded by WP_006008539.1 or WP_006011516.1 or WP_006012254.1.
- ATP + CoA + Hexadecenoate (n-C16:1) -> AMP + Hexadecenoyl-CoA (n-C16:1CoA) + Diphosphate in the cytosol. Fatty acid  CoA ligase  hexadecenoate, encoded by WP_006008539.1.
- ATP + CoA + Octadecanoate (n-C18:0) -> AMP + Diphosphate + Stearoyl-CoA (n-C18:0CoA) in the cytosol. Fatty acid  CoA ligase  octadecanoate (EC 6.2.1.3), encoded by WP_006011516.1.
- ATP + CoA + Octadecenoate (n-C18:1) -> AMP + Octadecenoyl-CoA (n-C18:1CoA) + Diphosphate in the cytosol. Fatty acid  CoA ligase  octadecenoate, encoded by WP_006008539.1.

Subsystem: Fatty acid activation